Pyruvate oxidation in Thermoflexus hugenholtzii

Genome GCF_018771565.1 (Chloroflexota); 7 of 10 orthologous groups present.

- AcoB, Pyruvate/2-oxoglutarate/acetoin dehydrogenase complex, dehydrogenase (E1) component, beta subunit (COG0022; EC 1.2.4.1): KNN16_RS00055 (WP_303897944.1, 327 aa), KNN16_RS00565 (WP_299282418.1, 323 aa), KNN16_RS02715 (WP_303898620.1, 685 aa), KNN16_RS04985 (WP_303899496.1, 852 aa)
- AceF, Pyruvate/2-oxoglutarate dehydrogenase complex, dihydrolipoamide acyltransferase (E2) component (COG0508; EC 2.3.1.12): KNN16_RS00060 (WP_299287516.1, 457 aa), KNN16_RS00570 (WP_303898046.1, 422 aa), KNN16_RS02720 (WP_303898621.1, 433 aa)
- PorA, Pyruvate:ferredoxin oxidoreductase or related 2-oxoacid:ferredoxin oxidoreductase, alpha subunit (COG0674; EC 1.2.7.1): KNN16_RS01700 (WP_303898327.1, 386 aa), KNN16_RS01800 (WP_303898357.1, 628 aa), KNN16_RS03320 (WP_303898784.1, 371 aa), KNN16_RS09555 (WP_299284113.1, 1191 aa), KNN16_RS09595 (WP_299284096.1, 396 aa), KNN16_RS09610 (WP_299284091.1, 417 aa)
- PorB, Pyruvate:ferredoxin oxidoreductase or related 2-oxoacid:ferredoxin oxidoreductase, beta subunit (COG1013; EC 1.2.7.1): KNN16_RS01705 (WP_088570846.1, 262 aa), KNN16_RS01805 (WP_299286044.1, 302 aa), KNN16_RS03325 (WP_303898787.1, 430 aa), KNN16_RS09555 (WP_299284113.1, 1191 aa), KNN16_RS09590 (WP_299284098.1, 276 aa), KNN16_RS09615 (WP_299284089.1, 314 aa)
- PorG, Pyruvate:ferredoxin oxidoreductase or related 2-oxoacid:ferredoxin oxidoreductase, gamma subunit (COG1014; EC 1.2.7.1): KNN16_RS01710 (WP_299285911.1, 186 aa), KNN16_RS01800 (WP_303898357.1, 628 aa), KNN16_RS03325 (WP_303898787.1, 430 aa), KNN16_RS09555 (WP_299284113.1, 1191 aa), KNN16_RS09585 (WP_088571773.1, 193 aa), KNN16_RS09605 (WP_299284092.1, 304 aa)
- AcoA, TPP-dependent pyruvate or acetoin dehydrogenase subunit alpha (COG1071; EC 1.2.4.1): KNN16_RS00050 (WP_303897942.1, 363 aa), KNN16_RS00560 (WP_303898045.1, 357 aa), KNN16_RS02715 (WP_303898620.1, 685 aa), KNN16_RS04985 (WP_303899496.1, 852 aa)
- PorD, Pyruvate:ferredoxin oxidoreductase or related 2-oxoacid:ferredoxin oxidoreductase, delta subunit (COG1144; EC 1.2.7.1): KNN16_RS09605 (WP_299284092.1, 304 aa)
Not found in this genome: PflD (COG1882), AceE (COG2609), PDC1 (COG3961)
